Organism: Hirsutella minnesotensis 3608. Proteins placed by automatic annotation (unreviewed entries).

Member: sphingolipid 4-desaturase (EC 1.14.19.17). Genes: HIM_06769 (A0A0F7ZIN5)
  an N-acylsphinganine + 2 Fe(II)-[cytochrome b5] + O2 + 2 H(+) = an N-acylsphing-4-enine + 2 Fe(III)-[cytochrome b5] + 2 H2O [RHEA:46544]
Other members. Genes: HIM_10216 (A0A0F7ZXB1), HIM_03674 (A0A0F8A274), HIM_06100 (A0A0F8A508)

Pathway: sphingolipid metabolism (lipid metabolism) in Hirsutella minnesotensis 3608.
